Entner-Doudoroff pathway in Litorivicinus lipolyticus IMCC 1097

Genome GCF_009650135.1 (Gammaproteobacteria); 1 of 1 orthologous groups present.

- Eda, 2-keto-3-deoxy-6-phosphogluconate aldolase (COG0800; EC 4.1.2.14): GH975_RS04085 (WP_153713298.1, 209 aa), GH975_RS04795 (WP_153713436.1, 202 aa)
  2-dehydro-3-deoxy-6-phospho-D-gluconate = D-glyceraldehyde 3-phosphate + pyruvate
